Pathway: Biotin metabolism - Leuconostoc suionicum
KEGG pathway lsu00780
Organism: Leuconostoc suionicum (Prokaryotes > Bacteria > Bacilli > Leuconostoc)
The steps and any description are KEGG's general ones. This genome's genes are matched to them by orthology.
Class: Metabolism > Metabolism of cofactors and vitamins

Biotin (vitamin H or vitamin B7) is the essential cofactor of biotin-dependent carboxylases, such as pyruvate carboxylase and acetyl-CoA carboxylase. Mammals cannot synthesize biotin, while in bacteria, fungi, and plants it is synthesized from pimelate thioester through different pathways. In E. coli and many organisms, pimelate thioester is derived from malonyl-ACP. The pathway starts with the methylation to malonyl-ACP methyl ester, followed by the fatty acid chain elongation cycle to form pimeloyl-ACP methyl ester, which is then demethylated to form pimeloyl-ACP. Pimeloyl-ACP is converted to biotin through the final four steps in the biotin bicyclic ring assembly, which are conserved among biotin-producing organisms. In B. subtilis, biotin is derived from pimeloyl-ACP formed by oxidative cleavage of long-chain acyl-ACPs. Some bacteria synthesize biotin from pimeloyl-CoA derived from pimelate. Biotin is covalently attached to biotin-dependent carboxylase by biotin protein ligase, also known as holocarboxylase synthase in mammals, to form an active holocarboxylase. After degradation of the biotinylated carboxylase into biocytin, it is further degraded by biotinidase to release free biotin, which is recycled in holocarboxylase synthesis. Biotin is catabolized by beta-oxidation of the valeric acid side chain or oxidation of sulfur in the heterocyclic ring.

## Pimeloyl-ACP biosynthesis, BioC-BioH pathway, malonyl-ACP => pimeloyl-ACP (module M00572, partly present)
Step 1: Malonyl-[acyl-carrier protein] => Malonyl-[acp] methyl ester. Reaction R09543. No gene is listed for this step.
Step 2: Malonyl-[acp] methyl ester => 3-Ketoglutaryl-[acp] methyl ester. Malonyl-[acp] methyl ester + Malonyl-[acyl-carrier protein] <=> 3-Ketoglutaryl-[acp] methyl ester + CO2 + Acyl-carrier protein (R10115, EC 2.3.1.179). Catalysed by 3-oxoacyl-[acyl-carrier-protein] synthase II: A6B45_01460.
Step 3: 3-Ketoglutaryl-[acp] methyl ester => 3-Hydroxyglutaryl-[acp] methyl ester. 3-Ketoglutaryl-[acp] methyl ester + NADPH + H+ <=> 3-Hydroxyglutaryl-[acp] methyl ester + NADP+ (R10116, EC 1.1.1.100). Catalysed by 3-oxoacyl-[acyl-carrier protein] reductase: A6B45_01455, A6B45_05915.
Step 4: 3-Hydroxyglutaryl-[acp] methyl ester => Enoylglutaryl-[acp] methyl ester. 3-Hydroxyglutaryl-[acp] methyl ester <=> Enoylglutaryl-[acp] methyl ester + H2O (R10117, EC 4.2.1.59). Catalysed by 3-hydroxyacyl-[acyl-carrier-protein] dehydratase: A6B45_01425, A6B45_01470.
Step 5: Enoylglutaryl-[acp] methyl ester => Glutaryl-[acp] methyl ester. Reaction R10118. No gene is listed for this step.
Step 6: Glutaryl-[acp] methyl ester => 3-Ketopimeloyl-[acp] methyl ester. Glutaryl-[acp] methyl ester + Malonyl-[acyl-carrier protein] <=> 3-Ketopimeloyl-[acp] methyl ester + CO2 + Acyl-carrier protein (R10119, EC 2.3.1.179). Catalysed by 3-oxoacyl-[acyl-carrier-protein] synthase II: A6B45_01460.
Step 7: 3-Ketopimeloyl-[acp] methyl ester => 3-Hydroxypimeloyl-[acp] methyl ester. 3-Ketopimeloyl-[acp] methyl ester + NADPH + H+ <=> 3-Hydroxypimeloyl-[acp] methyl ester + NADP+ (R10120, EC 1.1.1.100). Catalysed by 3-oxoacyl-[acyl-carrier protein] reductase: A6B45_01455, A6B45_05915.
Step 8: 3-Hydroxypimeloyl-[acp] methyl ester => Enoylpimeloyl-[acp] methyl ester. 3-Hydroxypimeloyl-[acp] methyl ester <=> Enoylpimeloyl-[acp] methyl ester + H2O (R10121, EC 4.2.1.59). Catalysed by 3-hydroxyacyl-[acyl-carrier-protein] dehydratase: A6B45_01425, A6B45_01470.
Step 9: Enoylpimeloyl-[acp] methyl ester => Pimeloyl-[acyl-carrier protein] methyl ester. Reaction R10122. No gene is listed for this step.
Step 10: Pimeloyl-[acyl-carrier protein] methyl ester => Pimeloyl-[acyl-carrier protein]. Reaction R09725. No gene is listed for this step.

## Further reactions
7,8-Diaminononanoate => Dethiobiotin. ATP + 7,8-Diaminononanoate + CO2 <=> ADP + Orthophosphate + Dethiobiotin (R03182, EC 6.3.3.3). Catalysed by dethiobiotin synthetase: A6B45_01410.
8-Amino-7-(carboxyamino)nonanoate => Dethiobiotin. 8-Amino-7-(carboxyamino)nonanoate + ATP <=> Dethiobiotin + ADP + Orthophosphate (R12934, EC 6.3.3.3). Catalysed by dethiobiotin synthetase: A6B45_01410.
Biotin => Biotinyl-5'-AMP. ATP + Biotin <=> Diphosphate + Biotinyl-5'-AMP (R01074, EC 6.3.4.15). Catalysed by BirA family transcriptional regulator, biotin operon repressor / biotin---[acetyl-CoA-carboxylase] ligase: A6B45_01395, A6B45_02505, A6B45_09230.
Biotinyl-5'-AMP => Holo-[carboxylase]. Biotinyl-5'-AMP + Apo-[carboxylase] <=> AMP + Holo-[carboxylase] (R05145, EC 6.3.4.15). Catalysed by BirA family transcriptional regulator, biotin operon repressor / biotin---[acetyl-CoA-carboxylase] ligase: A6B45_01395, A6B45_02505, A6B45_09230.
